Menaquinone biosynthesis in Maribius THAF1

Genome GCF_009363795.1 (Alphaproteobacteria); 5 of 12 orthologous groups present.

- MenH, 2-succinyl-6-hydroxy-2,4-cyclohexadiene-1-carboxylate synthase (COG0596; EC 4.2.99.20): FIU81_RS03655 (WP_124111929.1, 248 aa), FIU81_RS06270 (WP_124112708.1, 273 aa), FIU81_RS07615 (WP_124112991.1, 280 aa), FIU81_RS08465 (WP_124112919.1, 304 aa), FIU81_RS09615 (WP_124111746.1, 320 aa), FIU81_RS11705 (WP_124111304.1, 245 aa), FIU81_RS12130 (WP_124111228.1, 275 aa), FIU81_RS12140 (WP_172971468.1, 230 aa), FIU81_RS12145 (WP_124111225.1, 232 aa), FIU81_RS12860 (WP_124110686.1, 262 aa), FIU81_RS13220 (WP_124110626.1, 260 aa), FIU81_RS14860 (WP_124110305.1, 268 aa), FIU81_RS15835 (WP_124110128.1, 286 aa), FIU81_RS15890 (WP_124110118.1, 325 aa)
- MenE/FadK, O-succinylbenzoic acid-CoA ligase (COG0318; EC 6.2.1.26): FIU81_RS01305 (WP_124111059.1, 541 aa), FIU81_RS02520 (WP_124111426.1, 629 aa), FIU81_RS04780 (WP_124112358.1, 499 aa), FIU81_RS04935 (WP_124112385.1, 497 aa), FIU81_RS07040 (WP_124112851.1, 487 aa), FIU81_RS08590 (WP_124113168.1, 560 aa), FIU81_RS08640 (WP_124113149.1, 502 aa), FIU81_RS13325 (WP_124110606.1, 514 aa)
- FadM, 1,4-dihydroxy-2-naphthoyl-CoA hydrolase (COG0824; EC 3.1.2.28): FIU81_RS01650 (WP_124110995.1, 128 aa), FIU81_RS03160 (WP_124111495.1, 141 aa), FIU81_RS05295 (WP_124112447.1, 334 aa), FIU81_RS15190 (WP_124110244.1, 177 aa)
- Add, 6-amino-6-deoxyfutalosine deaminase (COG1816; EC 3.5.4.40): FIU81_RS01285 (WP_124111063.1, 324 aa)
- MtnN, Futalosine hydrolase (COG0775; EC 3.2.2.26): FIU81_RS14585 (WP_124110351.1, 491 aa)
Not found in this genome: MenF (COG1169), MenD (COG1165), MenC (COG1441), MenB (COG0447), MenA (COG1575), MqnA (COG1427), MqnD (COG2107)
